A KEGG organism pathway
Organism: Gordonia amicalis (Prokaryotes > Bacteria > Actinomycetota > Gordonia)
Projected from a reference pathway through KEGG orthologs, so not all of it need apply to this organism.

Reaction sequence 1:
Step 1: 5-Phospho-alpha-D-ribose 1-diphosphate <=> 1-(5-Phospho-D-ribosyl)-ATP. 1-(5-Phospho-D-ribosyl)-ATP + Diphosphate <=> ATP + 5-Phospho-alpha-D-ribose 1-diphosphate (R01071, EC 2.4.2.17). Catalysed by ATP phosphoribosyltransferase: hisG (IHQ52_15560).
Step 2: 1-(5-Phospho-D-ribosyl)-ATP => Phosphoribosyl-AMP. 1-(5-Phospho-D-ribosyl)-ATP + H2O <=> Phosphoribosyl-AMP + Diphosphate (R04035, EC 3.6.1.31). Catalysed by phosphoribosyl-ATP pyrophosphohydrolase: IHQ52_15565.
Step 3: Phosphoribosyl-AMP => 5-(5-Phospho-D-ribosylaminoformimino)-1-(5-phosphoribosyl)-imidazole-4-carboxamide. Phosphoribosyl-AMP + H2O <=> 5-(5-Phospho-D-ribosylaminoformimino)-1-(5-phosphoribosyl)-imidazole-4-carboxamide (R04037, EC 3.5.4.19). Catalysed by phosphoribosyl-AMP cyclohydrolase: hisI (IHQ52_12710).
Step 4: 5-(5-Phospho-D-ribosylaminoformimino)-1-(5-phosphoribosyl)-imidazole-4-carboxamide <=> N-(5'-Phospho-D-1'-ribulosylformimino)-5-amino-1-(5''-phospho-D-ribosyl)-4-imidazolecarboxamide (R04640, EC 5.3.1.16). Catalysed by phosphoribosyl isomerase A: priA (IHQ52_12695).
Step 5: N-(5'-Phospho-D-1'-ribulosylformimino)-5-amino-1-(5''-phospho-D-ribosyl)-4-imidazolecarboxamide => D-erythro-1-(Imidazol-4-yl)glycerol 3-phosphate. N-(5'-Phospho-D-1'-ribulosylformimino)-5-amino-1-(5''-phospho-D-ribosyl)-4-imidazolecarboxamide + L-Glutamine <=> D-erythro-1-(Imidazol-4-yl)glycerol 3-phosphate + 1-(5'-Phosphoribosyl)-5-amino-4-imidazolecarboxamide + L-Glutamate (R04558, EC 4.3.2.10). Catalysed by imidazole glycerol-phosphate synthase subunit HisF: hisF (IHQ52_12705); imidazole glycerol-phosphate synthase subunit HisH: hisH (IHQ52_12685).
Step 6: D-erythro-1-(Imidazol-4-yl)glycerol 3-phosphate => 3-(Imidazol-4-yl)-2-oxopropyl phosphate. D-erythro-1-(Imidazol-4-yl)glycerol 3-phosphate <=> 3-(Imidazol-4-yl)-2-oxopropyl phosphate + H2O (R03457, EC 4.2.1.19). Catalysed by imidazoleglycerol-phosphate dehydratase: hisB (IHQ52_12680).
Step 7: 3-(Imidazol-4-yl)-2-oxopropyl phosphate <=> L-Histidinol phosphate. L-Histidinol phosphate + 2-Oxoglutarate <=> 3-(Imidazol-4-yl)-2-oxopropyl phosphate + L-Glutamate (R03243, EC 2.6.1.9). Catalysed by histidinol-phosphate aminotransferase: hisC (IHQ52_02995), IHQ52_09520, IHQ52_12675, cobC (IHQ52_18755).
Step 8: L-Histidinol phosphate => L-Histidinol. L-Histidinol phosphate + H2O <=> L-Histidinol + Orthophosphate (R03013, EC 3.1.3.15). Catalysed by histidinol-phosphatase: hisN (IHQ52_20740).
Step 9: L-Histidinol => L-Histidinal. L-Histidinol + NAD+ <=> L-Histidinal + NADH + H+ (R03012, EC 1.1.1.23). Catalysed by histidinol dehydrogenase: hisD (IHQ52_12670).
Step 10: L-Histidinal => L-Histidine. L-Histidinal + H2O + NAD+ <=> L-Histidine + NADH + H+ (R01163, EC 1.1.1.23). Catalysed by histidinol dehydrogenase: hisD.

Further reactions:
  L-Histidine => Hercynine. L-Histidine + 3 S-Adenosyl-L-methionine + H+ <=> Hercynine + 3 S-Adenosyl-L-homocysteine (R01169, EC 2.1.1.44). Catalysed by L-histidine Nalpha-methyltransferase: egtD (IHQ52_01895).
  S-(Hercyn-2-yl)-L-cysteine S-oxide => Ergothioneine. S-(Hercyn-2-yl)-L-cysteine S-oxide + Reduced acceptor <=> Ergothioneine + Pyruvate + Ammonia + Acceptor (R11023, EC 4.4.1.36). Catalysed by hercynylcysteine S-oxide lyase: IHQ52_04320.
  Imidazole-4-acetaldehyde => Imidazole-4-acetate. Imidazole-4-acetaldehyde + NAD+ + H2O <=> Imidazole-4-acetate + NADH + H+ (R04065, EC 1.2.1.3). Catalysed by aldehyde dehydrogenase (NAD+): IHQ52_00385, IHQ52_00735, IHQ52_07100, IHQ52_07810, IHQ52_10780, IHQ52_14935, IHQ52_22340.
  N-Methylhistamine => Methylimidazole acetaldehyde. N-Methylhistamine + H2O + Oxygen <=> Methylimidazole acetaldehyde + Ammonia + Hydrogen peroxide (R04674, EC 1.4.3.4). Catalysed by monoamine oxidase: IHQ52_12630.

This pathway is Histidine metabolism - Gordonia amicalis.
KEGG pathway gami00340
Class: Metabolism > Amino acid metabolism

Modules complete in this genome:
  Histidine biosynthesis, PRPP => histidine (M00026)
